Dimethylallyl diphosphate biosynthesis in Enemella dayhoffiae

Class: Isoprenoid biosynthesis. Proteins placed by automatic annotation (unreviewed entries).

Sub-pathway: dimethylallyl diphosphate from (2E)-4-hydroxy-3-methylbutenyl diphosphate
Step 1 of 1: 4-hydroxy-3-methylbut-2-enyl diphosphate reductase (EC 1.17.7.4). Genes: ispH (CGZ93_16480, A0A255GRV1)
  isopentenyl diphosphate + 2 oxidized [2Fe-2S]-[ferredoxin] + H2O = (2E)-4-hydroxy-3-methylbut-2-enyl diphosphate + 2 reduced [2Fe-2S]-[ferredoxin] + 2 H(+) [RHEA:24488]
  dimethylallyl diphosphate + 2 oxidized [2Fe-2S]-[ferredoxin] + H2O = (2E)-4-hydroxy-3-methylbut-2-enyl diphosphate + 2 reduced [2Fe-2S]-[ferredoxin] + 2 H(+) [RHEA:24825]

Sub-pathway: dimethylallyl diphosphate from isopentenyl diphosphate
Step 1 of 1: isopentenyl-diphosphate Delta-isomerase (EC 5.3.3.2). Genes: idi (CGZ93_15075, A0A255GXV8)
  isopentenyl diphosphate = dimethylallyl diphosphate [RHEA:23284]
